One subsystem of AGORA2 Bacteroides fragilis ERR2230126, a genome-scale metabolic model of Bacteroides fragilis ERR2230126, version 2.01: 15 reactions and 14 genes.

- L-aspartate + H2O + O2 → Hydrogen peroxide + Ammonium + Oxaloacetate in the cytosol. L-aspartate oxidase (EC 1.4.3.16), encoded by ERR2230126.contigs.RAST.CDS.1014.
- L-aspartate + Fumarate → H+ + Iminoaspartate + Succinate in the cytosol. L-aspartate oxidase (EC 1.4.3.16), no gene assigned.
- Dihydroxyacetone phosphate + Iminoaspartate → 2 H2O + phosphate + quinolinate(2-) in the cytosol. quinolinate synthase (EC 4.1.99.-), encoded by ERR2230126.contigs.RAST.CDS.993.
- 2 H+ + 5-Phospho-alpha-D-ribose 1-diphosphate + quinolinate(2-) → CO2 + Nicotinate D-ribonucleotide + Diphosphate in the cytosol. Nicotinate-Nucleotide Diphosphorylase (Carboxylating) (EC 2.4.2.19), encoded by ERR2230126.contigs.RAST.CDS.2705.
- ATP + H+ + Nicotinate D-ribonucleotide → Deamino-NAD+ + Diphosphate in the cytosol. Nicotinate-Nucleotide Adenylyltransferase (EC 2.7.7.1, 2.7.7.18), encoded by ERR2230126.contigs.RAST.CDS.4472.
- ATP + Deamino-NAD+ + Ammonium → AMP + H+ + NAD+ + Diphosphate in the cytosol. NAD synthase (nh3) (EC 6.3.1.5, 6.3.5.1), encoded by ERR2230126.contigs.RAST.CDS.1829.
- ATP + Deamino-NAD+ + L-glutamine + H2O → AMP + L-glutamate + H+ + NAD+ + Diphosphate in the cytosol. NAD Synthase (Glutamine-Hydrolysing) (EC 6.3.5.1), encoded by ERR2230126.contigs.RAST.CDS.1829.
- 5,6-Dimethylbenzimidazole + Nicotinate D-ribonucleotide → N1-(5-Phospho-alpha-D-ribosyl)-5,6-dimethylbenzimidazole + H+ + Nicotinate in the cytosol. Nicotinate-nucleotide dimethylbenzimidazole phosphoribosyltransferase (EC 2.4.2.21), encoded by ERR2230126.contigs.RAST.CDS.3936.
- H+ + Nicotinate + 5-Phospho-alpha-D-ribose 1-diphosphate → Nicotinate D-ribonucleotide + Diphosphate in the cytosol. NAPRTase (EC 2.4.2.11), encoded by ERR2230126.contigs.RAST.CDS.2376.
- H2O + Nicotinate D-ribonucleotide → Nicotinate D-ribonucleoside + phosphate in the cytosol. Nicotinate D-Ribonucleotide Phosphohydrolase (EC 3.1.3.-, 3.1.3.5), encoded by ERR2230126.contigs.RAST.CDS.2127 or ERR2230126.contigs.RAST.CDS.843 or ERR2230126.contigs.RAST.CDS.2128 or ERR2230126.contigs.RAST.CDS.513.
- H+ + Nicotinate + alpha-D-Ribose 1-phosphate ⇌ Nicotinate D-ribonucleoside + phosphate in the cytosol. nucleotide phosphatase (EC 2.4.2.1), encoded by ERR2230126.contigs.RAST.CDS.2318 or ERR2230126.contigs.RAST.CDS.1193.
- L-aspartate + O2 → Hydrogen peroxide + H+ + Iminoaspartate in the cytosol. L-aspartate oxidase (EC 1.4.3.16), encoded by ERR2230126.contigs.RAST.CDS.1014.
- ATP + NAD+ → ADP + H+ + NADP+ in the cytosol. NAD Kinase (EC 2.7.1.23), encoded by ERR2230126.contigs.RAST.CDS.196.
- dTTP + NAD+ → dTDP + H+ + NADP+ in the cytosol. NAD kinase (dTTP) (EC 2.7.1.23), encoded by ERR2230126.contigs.RAST.CDS.196.
- phosphate + N-Ribosylnicotinamide ⇌ H+ + Nicotinamide + alpha-D-Ribose 1-phosphate in the cytosol. Purine-Nucleoside Phosphorylase (EC 2.4.2.-, 2.4.2.1), encoded by (ERR2230126.contigs.RAST.CDS.1193 or ERR2230126.contigs.RAST.CDS.2318) or ERR2230126.contigs.RAST.CDS.2318.

Genes: ERR2230126.contigs.RAST.CDS.1014, ERR2230126.contigs.RAST.CDS.196, ERR2230126.contigs.RAST.CDS.1829, ERR2230126.contigs.RAST.CDS.2376, ERR2230126.contigs.RAST.CDS.4472, ERR2230126.contigs.RAST.CDS.3936, ERR2230126.contigs.RAST.CDS.2705, ERR2230126.contigs.RAST.CDS.2318, ERR2230126.contigs.RAST.CDS.1193, ERR2230126.contigs.RAST.CDS.2127, ERR2230126.contigs.RAST.CDS.843, ERR2230126.contigs.RAST.CDS.2128, ERR2230126.contigs.RAST.CDS.513, ERR2230126.contigs.RAST.CDS.993

Subsystem: NAD metabolism